Solute transport > primary active transport > V-type ATPase complex > peripheral V1 subcomplex > subunit C
Saccharum spontaneum, MapMan bin assignment (PLAZA 5.0)

Identifier: 24.1.1.2.3
Parent bin: Solute transport > primary active transport > V-type ATPase complex > peripheral V1 subcomplex

Genes assigned to this bin (8):
Sspon.07G0017580-2B, Sspon.07G0000200-1A, Sspon.07G0017570-3C, Sspon.07G0017570-1A, Sspon.07G0000200-3C, Sspon.07G0017570-4D, Sspon.07G0000200-2B, Sspon.07G0017570-2B
